Organism: Aliidiomarina shirensis. Proteins placed by automatic annotation (unreviewed entries).

Member: glycine hydroxymethyltransferase (EC 2.1.2.1). Genes: glyA (CWE13_04700, A0A432WU42)
  (6R)-5,10-methylene-5,6,7,8-tetrahydrofolate + glycine + H2O = (6S)-5,6,7,8-tetrahydrofolate + L-serine [RHEA:15481]
Member: methylenetetrahydrofolate dehydrogenase (NADP(+)) (EC 1.5.1.5); methenyltetrahydrofolate cyclohydrolase (EC 3.5.4.9). Genes: folD (CWE13_03875, A0A432WYA4)
  (6R)-5,10-methylene-5,6,7,8-tetrahydrofolate + NADP(+) = (6R)-5,10-methenyltetrahydrofolate + NADPH [RHEA:22812]
  (6R)-5,10-methenyltetrahydrofolate + H2O = (6R)-10-formyltetrahydrofolate + H(+) [RHEA:23700]

Pathway: tetrahydrofolate interconversion (one-carbon metabolism) in Aliidiomarina shirensis.
